XMP biosynthesis via de novo pathway in Nyctibius grandis

Class: Purine metabolism. Proteins placed by automatic annotation (unreviewed entries).

Sub-pathway: XMP from IMP
Step 1 of 1: IMP dehydrogenase (EC 1.1.1.205). Genes: Impdh2 (NYCGRA_R13186, A0A7L2GEV3)
  IMP + NAD(+) + H2O = XMP + NADH + H(+) [RHEA:11708]
